# D-Amino acid metabolism - Pleomorphomonas sp. SM30
KEGG pathway pleo00470
Organism: Pleomorphomonas sp. SM30 (Prokaryotes > Bacteria > Alphaproteobacteria > Pleomorphomonas)
Genes are placed on KEGG's reference pathway by orthology. The organism may not use every step.
Class: Metabolism > Metabolism of other amino acids

[Reactions]
D-Ornithine <=> 5-Amino-2-oxopentanoic acid. D-Ornithine + 2-Oxo acid <=> 5-Amino-2-oxopentanoic acid + D-Amino acid (R02459, EC 2.6.1.21). Catalysed by D-alanine transaminase: dat_1 (OHA_1_00891).
D-Arginine <=> 5-Guanidino-2-oxopentanoate. D-Arginine + 2-Oxo acid <=> 5-Guanidino-2-oxopentanoate + D-Amino acid (R02924, EC 2.6.1.21). Catalysed by D-alanine transaminase: dat_1.
L-Alanine <=> D-Alanine (R00401, EC 5.1.1.1). Catalysed by alanine racemase: alr (OHA_2_00096).
D-Alanine <=> Pyruvate. D-Alanine + 2-Oxoglutarate <=> Pyruvate + D-Glutamate (R01148, EC 2.6.1.21). Catalysed by D-alanine transaminase: dat_1.
D-Alanine => D-Alanyl-D-alanine. ATP + 2 D-Alanine <=> ADP + Orthophosphate + D-Alanyl-D-alanine (R01150, EC 6.3.2.4). Catalysed by D-alanine-D-alanine ligase: ddlB (OHA_1_04142).
D-Alanine <=> Pyruvate. D-Amino acid + Pyruvate <=> 2-Oxo acid + D-Alanine (R01344, EC 2.6.1.21). Catalysed by D-alanine transaminase: dat_1.
L-Aspartate <=> D-Aspartate (R00491, EC 5.1.1.13). Catalysed by aspartate racemase: racX (OHA_1_04227).
D-Glutamine => D-Glutamate. D-Glutamine + H2O <=> D-Glutamate + Ammonia (R01579, EC 3.5.1.2). Catalysed by phosphoribosylformylglycinamidine synthase subunit PurQ / glutaminase: purQ (OHA_1_01120).
D-Glutamate => UDP-N-acetylmuramoyl-L-alanyl-D-glutamate. ATP + UDP-N-acetylmuramoyl-L-alanine + D-Glutamate <=> ADP + Orthophosphate + UDP-N-acetylmuramoyl-L-alanyl-D-glutamate (R02783, EC 6.3.2.9). Catalysed by UDP-N-acetylmuramoylalanine--D-glutamate ligase: murD (OHA_1_04135).
N-Acetyl-D-glutamate <=> N-Acetyl-L-glutamate (R13097, EC 5.1.1.25). Catalysed by L-Ala-D/L-Glu epimerase / N-acetyl-D-glutamate racemase: ycjG (OHA_1_04377).
L-Glutamate <=> D-Glutamate (R00260, EC 5.1.1.3). Catalysed by glutamate racemase: murI (OHA_1_00020).
D-Phenylalanine => Phenylpyruvate. D-Phenylalanine + H2O + Quinone <=> Phenylpyruvate + Ammonia + Hydroquinone (R01374, EC 1.4.5.1). Catalysed by D-amino-acid dehydrogenase: dadA (OHA_2_00097).
D-Phenylalanine <=> Phenylpyruvate. D-Phenylalanine + 2-Oxoglutarate <=> Phenylpyruvate + D-Glutamate (R01582, EC 2.6.1.21). Catalysed by D-alanine transaminase: dat_1.
LL-2,6-Diaminoheptanedioate <=> meso-2,6-Diaminoheptanedioate (R02735, EC 5.1.1.7). Catalysed by diaminopimelate epimerase: dapF (OHA_1_03032).
meso-2,6-Diaminoheptanedioate => L-Lysine. meso-2,6-Diaminoheptanedioate <=> L-Lysine + CO2 (R00451, EC 4.1.1.20). Catalysed by diaminopimelate decarboxylase: lysA (OHA_1_02702).
D-Lysine => 6-Amino-2-oxohexanoate. D-Lysine + 2-Oxo acid <=> 6-Amino-2-oxohexanoate + D-Amino acid (R02851, EC 2.6.1.21). Catalysed by D-alanine transaminase: dat_1.
